# Alanine, aspartate and glutamate metabolism - Malassezia globosa
KEGG pathway mgl00250
Organism: Malassezia globosa (Eukaryotes > Fungi > Basidiomycetes > Malasseziomycetes)
Genes are placed on KEGG's reference pathway by orthology. The organism may not use every step.
Class: Metabolism > Amino acid metabolism

GABA (gamma-Aminobutyrate) shunt (module M00027, complete in this genome)
Step 1: L-Glutamate => 4-Aminobutanoate. L-Glutamate <=> 4-Aminobutanoate + CO2 (R00261, EC 4.1.1.15). Catalysed by glutamate decarboxylase: MGL_2935, MGL_4226.
Step 2: 4-Aminobutanoate <=> Succinate semialdehyde. 4-Aminobutanoate + 2-Oxoglutarate <=> Succinate semialdehyde + L-Glutamate (R01648, EC 2.6.1.19). Catalysed by 4-aminobutyrate aminotransferase: MGL_2651.
Step 3: Succinate semialdehyde => Succinate. Succinate semialdehyde + NAD+ + H2O <=> Succinate + NADH + H+ (R00713, EC 1.2.1.16). Catalysed by succinate-semialdehyde dehydrogenase / glutarate-semialdehyde dehydrogenase: MGL_2098. Alternatively: Succinate semialdehyde + NADP+ + H2O <=> Succinate + NADPH + H+ (R00714, EC 1.2.1.16, 1.2.1.79). Catalysed by succinate-semialdehyde dehydrogenase / glutarate-semialdehyde dehydrogenase: MGL_2098.

Further reactions
- L-Glutamate <=> Ammonia + 2-Oxoglutarate. L-Glutamate + NAD+ + H2O <=> 2-Oxoglutarate + Ammonia + NADH + H+ (R00243, EC 1.4.1.2). Catalysed by glutamate dehydrogenase: MGL_1189.
- L-Glutamine + 2-Oxoglutarate => L-Glutamate. 2 L-Glutamate + NAD+ <=> L-Glutamine + 2-Oxoglutarate + NADH + H+ (R00093, EC 1.4.1.14). Catalysed by glutamate synthase (NADH): MGL_2017.
- L-Glutamate => L-Glutamine. ATP + L-Glutamate + Ammonia <=> ADP + Orthophosphate + L-Glutamine (R00253, EC 6.3.1.2). Catalysed by glutamine synthetase: MGL_0450.
- L-Glutamine => Ammonia + L-Glutamate. L-Glutamine + H2O <=> L-Glutamate + Ammonia (R00256, EC 6.3.5.5). Catalysed by carbamoyl-phosphate synthase large subunit: MGL_1974; carbamoyl-phosphate synthase small subunit: MGL_1700; carbamoyl-phosphate synthase / aspartate carbamoyltransferase: MGL_1489.
- L-Glutamine => Carbamoyl phosphate. 2 ATP + L-Glutamine + HCO3- + H2O <=> 2 ADP + Orthophosphate + L-Glutamate + Carbamoyl phosphate (R00575, EC 6.3.5.5). Catalysed by carbamoyl-phosphate synthase large subunit: MGL_1974; carbamoyl-phosphate synthase small subunit: MGL_1700; carbamoyl-phosphate synthase / aspartate carbamoyltransferase: MGL_1489.
- 2-Oxoglutaramate => 2-Oxoglutarate. 2-Oxoglutaramate + H2O <=> 2-Oxoglutarate + Ammonia (R00269, EC 3.5.1.3). Catalysed by omega-amidase: MGL_0639.
- L-Glutamine => D-Glucosamine 6-phosphate. L-Glutamine + D-Fructose 6-phosphate <=> L-Glutamate + D-Glucosamine 6-phosphate (R00768, EC 2.6.1.16). Catalysed by glutamine---fructose-6-phosphate transaminase (isomerizing): MGL_2940.
- L-Glutamine => 5-Phosphoribosylamine. 5-Phosphoribosylamine + Diphosphate + L-Glutamate <=> L-Glutamine + 5-Phospho-alpha-D-ribose 1-diphosphate + H2O (R01072, EC 2.4.2.14). Catalysed by amidophosphoribosyltransferase: MGL_2462.
- (S)-1-Pyrroline-5-carboxylate <=> L-Glutamate. (S)-1-Pyrroline-5-carboxylate + NAD+ + 2 H2O <=> L-Glutamate + NADH + H+ (R00707, EC 1.2.1.88). Catalysed by 1-pyrroline-5-carboxylate dehydrogenase: MGL_2090.
- (S)-1-Pyrroline-5-carboxylate <=> L-Glutamate. (S)-1-Pyrroline-5-carboxylate + NADP+ + 2 H2O <=> L-Glutamate + NADPH + H+ (R00708, EC 1.2.1.88). Catalysed by 1-pyrroline-5-carboxylate dehydrogenase: MGL_2090.
- L-Alanine <=> Pyruvate. L-Alanine + 2-Oxoglutarate <=> Pyruvate + L-Glutamate (R00258, EC 2.6.1.2). Catalysed by alanine transaminase: MGL_3609.
- L-Alanine => Pyruvate. L-Alanine + Glyoxylate <=> Pyruvate + Glycine (R00369, EC 2.6.1.44). Catalysed by alanine-glyoxylate transaminase / serine-glyoxylate transaminase / serine-pyruvate transaminase: MGL_0855.
- 2-Oxosuccinamate => Oxaloacetate. 2-Oxosuccinamate + H2O <=> Oxaloacetate + Ammonia (R00348, EC 3.5.1.3). Catalysed by omega-amidase: MGL_0639.
- L-Aspartate <=> Oxaloacetate. L-Aspartate + 2-Oxoglutarate <=> Oxaloacetate + L-Glutamate (R00355, EC 2.6.1.1). Catalysed by aspartate aminotransferase, cytoplasmic: MGL_3528; aspartate aminotransferase, mitochondrial: MGL_0869.
- L-Aspartate <=> L-Asparagine. ATP + L-Aspartate + L-Glutamine + H2O <=> AMP + Diphosphate + L-Asparagine + L-Glutamate (R00578, EC 6.3.5.4). Catalysed by asparagine synthase (glutamine-hydrolysing): MGL_0551.
- L-Aspartate => N6-(1,2-Dicarboxyethyl)-AMP. GTP + IMP + L-Aspartate <=> GDP + Orthophosphate + N6-(1,2-Dicarboxyethyl)-AMP (R01135, EC 6.3.4.4). Catalysed by adenylosuccinate synthase: MGL_2020.
- N6-(1,2-Dicarboxyethyl)-AMP => Fumarate. N6-(1,2-Dicarboxyethyl)-AMP <=> Fumarate + AMP (R01083, EC 4.3.2.2). Catalysed by adenylosuccinate lyase: MGL_2366.
- L-Aspartate => N-Carbamoyl-L-aspartate. Carbamoyl phosphate + L-Aspartate <=> Orthophosphate + N-Carbamoyl-L-aspartate (R01397, EC 2.1.3.2). Catalysed by carbamoyl-phosphate synthase / aspartate carbamoyltransferase: MGL_1489.
- L-Aspartate => N-(L-Arginino)succinate. ATP + L-Citrulline + L-Aspartate <=> AMP + Diphosphate + N-(L-Arginino)succinate (R01954, EC 6.3.4.5). Catalysed by argininosuccinate synthase: MGL_1843.
- N-(L-Arginino)succinate => Fumarate. N-(L-Arginino)succinate <=> Fumarate + L-Arginine (R01086, EC 4.3.2.1). Catalysed by argininosuccinate lyase: MGL_3819.

Compounds on the reference map, across all species
Ammonia; Pyruvate; L-Glutamate; 2-Oxoglutarate; Oxaloacetate; L-Alanine; Succinate; L-Aspartate; L-Glutamine; Fumarate; L-Asparagine; Citrate; Carbamoyl phosphate; Succinate semialdehyde; 4-Aminobutanoate; D-Glucosamine 6-phosphate; D-Aspartate; N-Carbamoyl-L-aspartate; 2-Oxoglutaramate; N-Acetyl-L-aspartate; 2-Oxosuccinamate; 5-Phosphoribosylamine; N-(L-Arginino)succinate; N6-(1,2-Dicarboxyethyl)-AMP; (S)-1-Pyrroline-5-carboxylate; N-Acetylaspartylglutamate; beta-Citryl-L-glutamate; N-Acetylaspartylglutamylglutamate

Modules complete in this genome
- GABA (gamma-Aminobutyrate) shunt (M00027)

Related pathways
- Glycolysis / Gluconeogenesis; Citrate cycle (TCA cycle); Arginine biosynthesis; Purine metabolism; Pyrimidine metabolism; Glycine, serine and threonine metabolism; Monobactam biosynthesis; Lysine biosynthesis; Arginine and proline metabolism; Histidine metabolism; beta-Alanine metabolism; Cyanoamino acid metabolism; D-Amino acid metabolism; Glutathione metabolism; Amino sugar and nucleotide sugar metabolism; Pyruvate metabolism; Glyoxylate and dicarboxylate metabolism; Butanoate metabolism; C5-Branched dibasic acid metabolism; Nicotinate and nicotinamide metabolism; Pantothenate and CoA biosynthesis; Porphyrin metabolism; Nitrogen metabolism
